Glycosaminoglycan biosynthesis - heparan sulfate / heparin in Drosophila yakuba
Subsystem of Path2Models BMID000000140701, a genome-scale metabolic model of Drosophila yakuba. It holds 9 reactions and 7 genes.
The model assigns no subsystems; reactions are grouped by the KEGG pathway of their KEGG reaction, so a group may be only a fragment of its pathway. Arrows are two-way because the pipeline did not curate directions.

1. MNXR59976_i, EC 2.4.1.225
   UDP + MNXM9333 ⇌ alpha-N-Acetyl-D-glucosaminyl-(1->4)-beta-D-glucuronosyl-(1->3)-beta-D-galactosyl-(1->3)-beta-D-galactosyl-(1->4)-beta-D-xylosylproteoglycan + UDP-alpha-D-glucuronate(3-)  (intracellular)
   Genes: ttv or sotv

2. UDP-N-acetyl-D-glucosamine:beta-D-glucuronosyl-(1->3)-beta-D-galactosyl-(1->3)-beta-D-galactosyl-(1->4)-beta-D-xylosyl-proteoglycan (MNXR59971_i), EC 2.4.1.223
   H(+) + UDP + alpha-N-Acetyl-D-glucosaminyl-(1->4)-beta-D-glucuronosyl-(1->3)-beta-D-galactosyl-(1->3)-beta-D-galactosyl-(1->4)-beta-D-xylosylproteoglycan ⇌ UDP-N-acetyl-alpha-D-glucosamine(2-) + 3-beta-D-Glucuronosyl-3-beta-D-galactosyl-4-beta-D-galactosyl-O-beta-D-xylosylprotein  (intracellular)
   Genes: botv

3. UDPglucuronate:3-beta-D-galactosyl-4-beta-D-galactosyl-O-beta-D-xylosylprotein D-glucuronosyltransferase (MNXR56699_i), EC 2.4.1.135
   UDP + 3-beta-D-Glucuronosyl-3-beta-D-galactosyl-4-beta-D-galactosyl-O-beta-D-xylosylprotein ⇌ 3-beta-D-Galactosyl-4-beta-D-galactosyl-O-beta-D-xylosylprotein + UDP-alpha-D-glucuronate(3-)  (intracellular)
   Genes: GlcAT-I

4. MNXR59969_i, EC 2.4.1.134
   UDP + 3-beta-D-Galactosyl-4-beta-D-galactosyl-O-beta-D-xylosylprotein ⇌ UDP-alpha-D-galactose + MNXM9277  (intracellular)
   Genes: beta3GalTII

5. MNXR59968_i, EC 2.4.1.133
   UDP + MNXM9277 ⇌ UDP-alpha-D-galactose + D-Xylosylprotein  (intracellular)
   Genes: beta4GalT7

6. MNXR59967_i, EC 2.4.2.26
   H(+) + UDP + D-Xylosylprotein ⇌ UDP-alpha-D-xylose + Protein serine  (intracellular)
   Genes: oxt

7. MNXR61388_i, EC 2.4.1.225
   UDP + MNXM97345 ⇌ MNXM13392 + UDP-alpha-D-glucuronate(3-)  (intracellular)
   Genes: ttv or sotv

8. MNXR59977_i, EC 2.4.1.224
   UDP-N-acetyl-alpha-D-glucosamine(2-) + MNXM9333 ⇌ MNXM13392 + UDP  (intracellular)
   Genes: botv

9. MNXR61389_i, EC 2.4.1.224
   UDP + MNXM97623 ⇌ UDP-N-acetyl-alpha-D-glucosamine(2-) + MNXM97345  (intracellular)
   Genes: ttv or sotv

Genes: GlcAT-I, oxt, beta4GalT7, beta3GalTII, botv, ttv, sotv